# Protein homeostasis > ubiquitin-proteasome system > 26S proteasome > 19S regulatory particle > non-ATPase components > regulatory component RPN11

Organism: Glycine max
Source: MapMan bin assignment (PLAZA 5.0)

Genes assigned to this bin (4):
LOC100778174, LOC100787992, LOC100813116, LOC100817264

Identifier: 19.2.5.2.2.10
Parent bin: Protein homeostasis > ubiquitin-proteasome system > 26S proteasome > 19S regulatory particle > non-ATPase components
